Organism: Chondrus crispus
Source: MapMan bin assignment (Mercator4 X4, Ensembl Plants 39)

Genes assigned to this bin (4):
- CHC_T00006349001 (hypothetical protein)
- CHC_T00008341001 (aldehyde dehydrogenase, (NAD) activity)
- CHC_T00008575001 (succinic semialdehyde dehydrogenase)
- CHC_T00009523001 (glyceraldehyde 3-phosphate dehydrogenase)

MapMan bin: Enzyme classification > EC_1 oxidoreductases > EC_1 > 2 oxidoreductase acting on aldehyde or oxo group of donor
Identifier: 50.1.2
Parent bin: Enzyme classification > EC_1 oxidoreductases
